N-acetylneuraminate degradation in Kribbella soli

Class: Amino-sugar metabolism. Proteins placed by automatic annotation (unreviewed entries).

Sub-pathway: D-fructose 6-phosphate from N-acetylneuraminate
Step 3 of 5: N-acylglucosamine-6-phosphate 2-epimerase (EC 5.1.3.9). Genes: nanE (E0H45_39365, A0A4R0GUE4)
  an N-acyl-D-glucosamine 6-phosphate = an N-acyl-D-mannosamine 6-phosphate [RHEA:23932]
